A KEGG organism pathway
Organism: Brucella pseudogrignonensis (Prokaryotes > Bacteria > Alphaproteobacteria > Brucella)
Genes are placed on KEGG's reference pathway by orthology. The organism may not use every step.

## Genes
A8A54_05815: DNA-directed RNA polymerase subunit beta [K03043; EC 2.7.7.6]
A8A54_05810: DNA-directed RNA polymerase subunit beta' [K03046; EC 2.7.7.6]
A8A54_05655: DNA-directed RNA polymerase subunit alpha [K03040; EC 2.7.7.6]
A8A54_02840: DNA-directed RNA polymerase subunit omega [K03060; EC 2.7.7.6]

Name of this pathway: RNA polymerase - Brucella pseudogrignonensis
KEGG pathway ops03020
Class: Genetic Information Processing > Transcription
